RNA polymerase in Pontibacillus chungwhensis HN14

Genome GCF_030166655.1 (Bacilli); 10 of 16 orthologous groups present.

- RpoA, DNA-directed RNA polymerase, alpha subunit/40 kD subunit (COG0202): QNI29_RS00870 (WP_231419812.1, 314 aa)
- RpoB, DNA-directed RNA polymerase, beta subunit/140 kD subunit (COG0085): QNI29_RS00690 (WP_231419835.1, 1182 aa)
- RpoC, DNA-directed RNA polymerase, beta' subunit/160 kD subunit (COG0086): QNI29_RS00695 (WP_231419834.1, 1205 aa)
- RpoD, DNA-directed RNA polymerase, sigma subunit (sigma70/sigma32) (COG0568): QNI29_RS03435 (WP_231418488.1, 255 aa), QNI29_RS05440 (WP_231418310.1, 296 aa), QNI29_RS06195 (WP_231418135.1, 1429 aa), QNI29_RS14645 (WP_188651484.1, 374 aa)
- RpoE, DNA-directed RNA polymerase specialized sigma subunit, sigma24 family (COG1595): QNI29_RS00645 (WP_231419841.1, 218 aa), QNI29_RS01035 (WP_231419569.1, 187 aa), QNI29_RS01175 (WP_231419595.1, 167 aa), QNI29_RS02300 (WP_231419168.1, 166 aa), QNI29_RS02605 (WP_284526753.1, 194 aa), QNI29_RS04015 (WP_284526790.1, 188 aa), QNI29_RS06535 (WP_231418073.1, 157 aa), QNI29_RS06790 (WP_231418027.1, 185 aa), QNI29_RS08455 (WP_231417543.1, 186 aa), QNI29_RS08485 (WP_231416026.1, 198 aa), QNI29_RS08600 (WP_231416055.1, 189 aa), QNI29_RS08695 (WP_231416087.1, 177 aa), QNI29_RS11325 (WP_231416598.1, 169 aa), QNI29_RS11755 (WP_231416705.1, 180 aa), QNI29_RS13210 (WP_231416972.1, 173 aa), QNI29_RS19200 (WP_231417789.1, 170 aa)
- RpoE, DNA-directed RNA polymerase, delta subunit (COG3343): QNI29_RS19605 (WP_231417714.1, 192 aa)
- RpoEps, DNA-dependent RNA polymerase auxiliary subunit epsilon (COG5503): QNI29_RS09115 (WP_231416190.1, 69 aa)
- RpoN, DNA-directed RNA polymerase specialized sigma subunit, sigma54 homolog (COG1508): QNI29_RS17690 (WP_231419011.1, 424 aa)
- RpoZ, DNA-directed RNA polymerase, subunit K/omega (COG1758): QNI29_RS09695 (WP_231416296.1, 66 aa)
- FliA, DNA-directed RNA polymerase specialized sigma subunit (COG1191): QNI29_RS01500 (WP_231419653.1, 263 aa), QNI29_RS03885 (WP_231418572.1, 246 aa), QNI29_RS04310 (WP_231418653.1, 191 aa), QNI29_RS10095 (WP_231416369.1, 258 aa)
Not found in this genome: RpoF (COG1460), RPB5 (COG2012), RPB7 (COG1095), RPB9 (COG1594), RPB11 (COG1761), RPC10 (COG1996)
